Organism: Paraburkholderia lacunae. Proteins placed by automatic annotation (unreviewed entries).

Sub-pathway: 2-hydroxy-3-oxobutyl phosphate from D-ribulose 5-phosphate
Step 1 of 1: 3,4-dihydroxy-2-butanone-4-phosphate synthase (EC 4.1.99.12). Genes: ribB (DLM46_00605, A0A370NFN4), ribB (DLM46_02065, A0A370NGD3)
  D-ribulose 5-phosphate = (2S)-2-hydroxy-3-oxobutyl phosphate + formate + H(+) [RHEA:18457]

Sub-pathway: 5-amino-6-(D-ribitylamino)uracil from GTP
Step 1 of 4: GTP cyclohydrolase II (EC 3.5.4.25). Genes: ribA (DLM46_25820, A0A370N2N9)
  GTP + 4 H2O = 2,5-diamino-6-hydroxy-4-(5-phosphoribosylamino)-pyrimidine + formate + 2 phosphate + 3 H(+) [RHEA:23704]
Step 2 of 4: diaminohydroxyphosphoribosylaminopyrimidine deaminase (EC 3.5.4.26); 5-amino-6-(5-phosphoribosylamino)uracil reductase (EC 1.1.1.193). Genes: ribD (DLM46_00590, A0A370NFT1)
  2,5-diamino-6-hydroxy-4-(5-phosphoribosylamino)-pyrimidine + H2O + H(+) = 5-amino-6-(5-phospho-D-ribosylamino)uracil + NH4(+) [RHEA:21868]
  5-amino-6-(5-phospho-D-ribitylamino)uracil + NADP(+) = 5-amino-6-(5-phospho-D-ribosylamino)uracil + NADPH + H(+) [RHEA:17845]

Sub-pathway: riboflavin from 2-hydroxy-3-oxobutyl phosphate and 5-amino-6-(D-ribitylamino)uracil
Step 1 of 2: 6,7-dimethyl-8-ribityllumazine synthase (EC 2.5.1.78). Genes: ribH (DLM46_00610, A0A370NFS7)
  (2S)-2-hydroxy-3-oxobutyl phosphate + 5-amino-6-(D-ribitylamino)uracil = 6,7-dimethyl-8-(1-D-ribityl)lumazine + phosphate + 2 H2O + H(+) [RHEA:26152]

Pathway: riboflavin biosynthesis (cofactor biosynthesis) in Paraburkholderia lacunae.
